Riboflavin biosynthesis in Salinicoccus kekensis

Class: Cofactor biosynthesis. Proteins placed by automatic annotation (unreviewed entries).

Sub-pathway: 2-hydroxy-3-oxobutyl phosphate from D-ribulose 5-phosphate
Step 1 of 1: 3,4-dihydroxy-2-butanone-4-phosphate synthase (EC 4.1.99.12); GTP cyclohydrolase II (EC 3.5.4.25). Genes: ribB (SAMN05878391_2330, A0A285URT3)
  D-ribulose 5-phosphate = (2S)-2-hydroxy-3-oxobutyl phosphate + formate + H(+) [RHEA:18457]
  GTP + 4 H2O = 2,5-diamino-6-hydroxy-4-(5-phosphoribosylamino)-pyrimidine + formate + 2 phosphate + 3 H(+) [RHEA:23704]

Sub-pathway: 5-amino-6-(D-ribitylamino)uracil from GTP
Step 2 of 4: diaminohydroxyphosphoribosylaminopyrimidine deaminase (EC 3.5.4.26); 5-amino-6-(5-phosphoribosylamino)uracil reductase (EC 1.1.1.193). Genes: SAMN05878391_2332 (A0A285UVZ8)
  2,5-diamino-6-hydroxy-4-(5-phosphoribosylamino)-pyrimidine + H2O + H(+) = 5-amino-6-(5-phospho-D-ribosylamino)uracil + NH4(+) [RHEA:21868]
  5-amino-6-(5-phospho-D-ribitylamino)uracil + NADP(+) = 5-amino-6-(5-phospho-D-ribosylamino)uracil + NADPH + H(+) [RHEA:17845]

Sub-pathway: riboflavin from 2-hydroxy-3-oxobutyl phosphate and 5-amino-6-(D-ribitylamino)uracil
Step 1 of 2: 6,7-dimethyl-8-ribityllumazine synthase (EC 2.5.1.78). Genes: ribH (SAMN05878391_2329, A0A285URB5)
  (2S)-2-hydroxy-3-oxobutyl phosphate + 5-amino-6-(D-ribitylamino)uracil = 6,7-dimethyl-8-(1-D-ribityl)lumazine + phosphate + 2 H2O + H(+) [RHEA:26152]
